EMBL GEMs Marinimicrobium agarilyticum DSM 16975: Transport, extracellular
Organism: Marinimicrobium agarilyticum DSM 16975
29 reactions and 25 genes.
The model file names no subsystems; reactions are grouped by the subsystem or pathway that their identifiers have in BiGG, VMH, KEGG or MetaCyc, so a group may be only a fragment of its pathway.

- Acetaldehyde [extracellular space] <=> Acetaldehyde [cytosol]. Acetaldehyde reversible transport, spontaneous (no gene).
- L-Alanine [extracellular space] + H+ [extracellular space] <=> L-Alanine [cytosol] + H+ [cytosol]. L alanine reversible transport via proton symport, encoded by WP_027329834.1.
- L-Alanine [extracellular space] + Sodium [extracellular space] => L-Alanine [cytosol] + Sodium [cytosol]. Alanine-Sodium symporter, encoded by WP_027329834.1 or WP_027331001.1.
- Choline [extracellular space] + H+ [extracellular space] <=> Choline [cytosol] + H+ [cytosol]. Choline transport via proton symport, encoded by WP_027328405.1.
- Succinate [cytosol] + Citrate [extracellular space] => Citrate [cytosol] + Succinate [extracellular space]. Citrate transport via succinate antiport, encoded by WP_051235718.1.
- CO2 [extracellular space] <=> CO2 [cytosol]. CO2 transporter via diffusion, spontaneous (no gene).
- Cytidine [extracellular space] + Sodium [extracellular space] => Cytidine [cytosol] + Sodium [cytosol]. Cytidine transport in via sodium symport, no gene assigned.
- H+ [extracellular space] + D-Lactate [extracellular space] <=> H+ [cytosol] + D-Lactate [cytosol]. D lactate transport via proton symport, encoded by WP_027329747.1.
- L-Fucose [extracellular space] + H+ [extracellular space] <=> L-Fucose [cytosol] + H+ [cytosol]. L-fucose transport via proton symport, encoded by WP_027328125.1.
- D-Glucose [extracellular space] + H+ [extracellular space] => D-Glucose [cytosol] + H+ [cytosol]. D-glucose transport in via proton symport, encoded by WP_027330519.1.
- Glycolate [extracellular space] + H+ [extracellular space] <=> Glycolate [cytosol] + H+ [cytosol]. Glycolate transport via proton symport, reversible, encoded by WP_027329747.1.
- Glycine [extracellular space] + H+ [extracellular space] <=> Glycine [cytosol] + H+ [cytosol]. Glycine reversible transport via proton symport, encoded by WP_027329834.1.
- H2O [extracellular space] <=> H2O [cytosol]. H2O transport via diffusion, spontaneous (no gene).
- Hydrogen sulfide [extracellular space] <=> Hydrogen sulfide [cytosol]. H2St, spontaneous (no gene).
- H+ [extracellular space] + Potassium [extracellular space] => H+ [cytosol] + Potassium [cytosol]. Potassium reversible transport  via proton symport, encoded by WP_027329294.1 or WP_027329807.1.
- H+ [extracellular space] + Lactose [extracellular space] <=> H+ [cytosol] + Lactose [cytosol]. Lactose transport via proton symport, no gene assigned.
- H+ [extracellular space] + L-Lactate [extracellular space] <=> H+ [cytosol] + L-Lactate [cytosol]. L lactate reversible transport via proton symport, encoded by WP_027329747.1.
- Sodium [cytosol] + H+ [extracellular space] => H+ [cytosol] + Sodium [extracellular space]. Sodium proton antiporter  HNA is 11, encoded by WP_027328437.1 or WP_027328613.1 or WP_027328614.1 or WP_027328615.1 or WP_027328616.1 or WP_027328617.1 or WP_027328949.1 or WP_036186964.1.
- Ammonium [extracellular space] <=> Ammonium [cytosol]. Ammonia reversible transport, encoded by WP_027328186.1 (can also be spontaneous).
- Nitric oxide [extracellular space] <=> Nitric oxide [cytosol]. NO transport (diffusion), no gene assigned.
- O2 [extracellular space] <=> O2 [cytosol]. O2 transport  diffusion, spontaneous (no gene).
- H+ [extracellular space] + Phosphate [extracellular space] <=> H+ [cytosol] + Phosphate [cytosol]. Phosphate reversible transport via symport, encoded by WP_027329708.1 or WP_027330389.1.
- Sodium [extracellular space] + (R)-Pantothenate [extracellular space] <=> Sodium [cytosol] + (R)-Pantothenate [cytosol]. Pantothenate sodium symporter, encoded by WP_051235268.1.
- H+ [extracellular space] + L-Proline [extracellular space] <=> H+ [cytosol] + L-Proline [cytosol]. L proline reversible transport via proton symport, encoded by WP_027330216.1 or WP_084646127.1.
- Sodium [extracellular space] + L-Proline [extracellular space] => Sodium [cytosol] + L-Proline [cytosol]. Na+/Proline-L symporter, encoded by WP_084646127.1.
- Pyridoxine [extracellular space] <=> Pyridoxine [cytosol]. Pyridoxine transport via diffusion, no gene assigned.
- 2 Sodium [extracellular space] + Sulfate [extracellular space] => 2 Sodium [cytosol] + Sulfate [cytosol]. SO4t4 2, encoded by WP_027328523.1.
- Spermidine [cytosol] + H+ [extracellular space] => H+ [cytosol] + Spermidine [extracellular space]. Spermidine transport out via proton antiport, encoded by WP_084646083.1.
- Uracil [extracellular space] <=> Uracil [cytosol]. Uracil transport via facilated diffusion, no gene assigned.